MapMan bin: Cell cycle organisation > DNA replication > maturation > ribonuclease H2 complex > subunit A
Species: Fragaria vesca
Database: MapMan bin assignment (PLAZA 5.0)
Identifier: 13.2.4.1.1
Parent bin: Cell cycle organisation > DNA replication > maturation > ribonuclease H2 complex

Genes assigned to this bin (1):
- FvH4_3g27560
